# Multi-process regulation > Programmed Cell Death (PCD) system

Organism: Phyllostachys edulis
Source: MapMan bin assignment (PLAZA 5.0)

Multi-process regulation > Programmed Cell Death (PCD) system > PCD regulatory protein (LSD/LOL) (9):
PH02Gene02574 PH02Gene05347 PH02Gene07623 PH02Gene10121 PH02Gene13554 PH02Gene13732 PH02Gene15717 PH02Gene19329 PH02Gene24379

Multi-process regulation > Programmed Cell Death (PCD) system > PCD regulatory factor (ILP) (9):
PH02Gene08271, PH02Gene09634, PH02Gene15213, PH02Gene17322, PH02Gene19615, PH02Gene28962, PH02Gene36744, PH02Gene36824, PH02Gene47036

Multi-process regulation > Programmed Cell Death (PCD) system > PCD regulatory protein (CAD1) (4):
PH02Gene50286, PH02Gene17523, PH02Gene15096, PH02Gene14724

Multi-process regulation > Programmed Cell Death (PCD) system > PCD regulatory protein (NSL1) (1):
PH02Gene18395

Multi-process regulation > Programmed Cell Death (PCD) system > LSD-interacting PCD regulatory protein (GILP) (1):
- PH02Gene40511

Multi-process regulation > Programmed Cell Death (PCD) system > PCD suppressor (BI-1) (5):
- PH02Gene07557
- PH02Gene10231
- PH02Gene10232
- PH02Gene14601
- PH02Gene36632

Multi-process regulation > Programmed Cell Death (PCD) system > vacuole-mediated cell death (22):
- PH02Gene02047
- PH02Gene02354
- PH02Gene02877
- PH02Gene03878
- PH02Gene07450
- PH02Gene08548
- PH02Gene08549
- PH02Gene09726
- PH02Gene10076
- PH02Gene16797
- PH02Gene22160
- PH02Gene27921
- PH02Gene28847
- PH02Gene32321
- PH02Gene33474
- PH02Gene39687
- PH02Gene40348
- PH02Gene40907
- PH02Gene42165
- PH02Gene44039
- PH02Gene47116
- PH02Gene49407

Multi-process regulation > Programmed Cell Death (PCD) system > PCD suppressor (BON) (3):
PH02Gene15641, PH02Gene22394, PH02Gene41528

Multi-process regulation > Programmed Cell Death (PCD) system > BON-interacting PCD co-suppressor (BAP) (1):
- PH02Gene07228

Multi-process regulation > Programmed Cell Death (PCD) system > PCD suppressor protein kinase (ADI3) (4):
PH02Gene40373, PH02Gene01990, PH02Gene27451, PH02Gene28932

Multi-process regulation > Programmed Cell Death (PCD) system > PCD regulatory factor (PDCD5) (2):
- PH02Gene18459
- PH02Gene19701

Multi-process regulation > Programmed Cell Death (PCD) system > CPR5-CKI signalling pathway (3):
PH02Gene42379, PH02Gene21377, PH02Gene05746

Identifier: 27.2
Parent bin: Multi-process regulation
Child terms with annotated genes: Multi-process regulation > Programmed Cell Death (PCD) system > PCD regulatory protein (LSD/LOL) (9); Multi-process regulation > Programmed Cell Death (PCD) system > PCD regulatory factor (ILP) (9); Multi-process regulation > Programmed Cell Death (PCD) system > PCD regulatory protein (CAD1) (4); Multi-process regulation > Programmed Cell Death (PCD) system > PCD regulatory protein (NSL1) (1); Multi-process regulation > Programmed Cell Death (PCD) system > LSD-interacting PCD regulatory protein (GILP) (1); Multi-process regulation > Programmed Cell Death (PCD) system > PCD suppressor (BI-1) (5); Multi-process regulation > Programmed Cell Death (PCD) system > vacuole-mediated cell death (22); Multi-process regulation > Programmed Cell Death (PCD) system > PCD suppressor (BON) (3); Multi-process regulation > Programmed Cell Death (PCD) system > BON-interacting PCD co-suppressor (BAP) (1); Multi-process regulation > Programmed Cell Death (PCD) system > PCD suppressor protein kinase (ADI3) (4); Multi-process regulation > Programmed Cell Death (PCD) system > PCD regulatory factor (PDCD5) (2); Multi-process regulation > Programmed Cell Death (PCD) system > CPR5-CKI signalling pathway (3)
